Methionine and cysteine metabolism in Bifidobacterium boum DSM 20432
Subsystem of AGORA2 Bifidobacterium boum DSM 20432, a genome-scale metabolic model of Bifidobacterium boum DSM 20432, version 2.01. It holds 18 reactions and 19 genes.

1. Methyltransferase (5MTHCYST), EC 2.1.1.-
   5 Methyltetrahydropteroyltri L glutamate + S-Adenosyl-L-homocysteine + proton ⇌ S-Adenosyl-L-methionine + Tetrahydropteroyltri L glutamate  (cytosol)
   Genes: g.239935.CDS.97
   MetaNetX MNXR29256

2. Adenosylhomocysteinase (AHC), EC 3.3.1.1
   S-Adenosyl-L-homocysteine + Water ⇌ Adenosine + L-homocysteine  (cytosol)
   Genes: g.239935.CDS.615
   MetaNetX MNXR578

3. O-Acetyl-L-homoserine acetate-lyase (AHSERL3), EC 2.5.1.49
   O-Acetyl-L-homoserine + Reduced thioredoxin + thiosulfate(2-) ⇌ Acetate + proton + L-homocysteine + Sulfite + Oxidized thioredoxin  (cytosol)
   Genes: g.239935.CDS.486 or g.239935.CDS.1192 or g.239935.CDS.542
   MetaNetX MNXR93985

4. Cystathionine Beta-Synthase (CYSTS), EC 4.2.1.22
   L-homocysteine + L-serine → L-cystathionine + Water  (cytosol)
   Genes: g.239935.CDS.1060 or g.239935.CDS.1060
   Rhea 10115; KEGG R01290; MetaNetX MNXR97019

5. Cystathionine G-Lyase (CYSTGL), EC 4.4.1.1
   L-cystathionine + Water → 2-Oxobutanoate + L-cysteine + Ammonium  (cytosol)
   Genes: g.239935.CDS.1784 or g.239935.CDS.448
   Rhea 14008; KEGG R01001; MetaNetX MNXR97012

6. Cysteine Desulfhydrase (CYSDS), EC 4.4.1.1
   L-cysteine + Water → Hydrogen sulfide + Ammonium + Pyruvate  (cytosol)
   Genes: g.239935.CDS.1784 or g.239935.CDS.448
   MetaNetX MNXR82085

7. O-acetylhomoserine (thiol)-lyase (AHSERL2), EC 2.5.1.49
   O-Acetyl-L-homoserine + Hydrogen sulfide → Acetate + proton + L-homocysteine  (cytosol)
   Genes: g.239935.CDS.542 or g.239935.CDS.1192 or g.239935.CDS.486
   MetaNetX MNXR30666

8. Methionine Synthase (METS), EC 2.1.1.13
   5-Methyltetrahydrofolate + L-homocysteine → proton + L-methionine + 5,6,7,8-Tetrahydrofolate  (cytosol)
   Rhea 11175; KEGG R00946; MetaNetX MNXR101481

9. Methionine Adenosyltransferase (METAT), EC 2.5.1.6
   ATP + Water + L-methionine → S-Adenosyl-L-methionine + hydrogenphosphate + Diphosphate  (cytosol)
   Genes: g.239935.CDS.946 or g.239935.CDS.1516
   Rhea 21083; KEGG R00177; MetaNetX MNXR101407

10. 5 methyltetrahydropteroyltriglutamate homocysteine S methyltransferase (MTHPTGHM), EC 2.1.1.14
   5 Methyltetrahydropteroyltri L glutamate + L-homocysteine → L-methionine + Tetrahydropteroyltri L glutamate  (cytosol)
   Genes: g.239935.CDS.97
   MetaNetX MNXR7613

11. O-succinylhomoserine lyase (H2S), irreversible (SHSL2), EC 4.2.99.9
   Hydrogen sulfide + O-Succinyl-L-homoserine → proton + L-homocysteine + Succinate  (cytosol)
   Genes: g.239935.CDS.486 or g.239935.CDS.542 or g.239935.CDS.1192
   MetaNetX MNXR32404

12. cystathionine b-lyase (CYSTL), EC 4.4.1.8
   L-cystathionine + Water → L-homocysteine + Ammonium + Pyruvate  (cytosol)
   Genes: g.239935.CDS.1753
   MetaNetX MNXR93712

13. S-adenosylhomocysteine nucleosidase reversible (AHCYSNS_r), EC 3.2.2.9
   S-Adenosyl-L-homocysteine + Water ⇌ Adenine + S-Ribosyl-L-homocysteine  (cytosol)
   Genes: (g.239935.CDS.1130 or g.239935.CDS.1423) and (g.239935.CDS.1130 or g.239935.CDS.1423)
   MetaNetX MNXR579

14. S-ribosylhomocysteine cleavage enzyme (RHCCE), EC 4.4.1.21
   S-Ribosyl-L-homocysteine → 4,5-dihydroxy-2,3-pentanedione + L-homocysteine  (cytosol)
   Genes: g.239935.CDS.1264
   MetaNetX MNXR4623

15. homoserine O-trans-acetylase (HSERTA), EC 2.3.1.31
   Acetyl-CoA + L-homoserine ⇌ O-Acetyl-L-homoserine + Coenzyme A  (cytosol)
   Genes: g.239935.CDS.1572
   MetaNetX MNXR3046

16. homoserine O-succinyltransferase (HSST), EC 2.3.1.46
   L-homoserine + Succinyl-CoA → Coenzyme A + O-Succinyl-L-homoserine  (cytosol)
   Genes: g.239935.CDS.1463
   MetaNetX MNXR3051

17. 3-Mercaptolactate:NAD+ Oxidoreductase (MCLOR), EC 1.1.1.27
   3-Mercaptolactate + Nicotinamide adenine dinucleotide ⇌ proton + 3-mercaptopyruvate + Nicotinamide adenine dinucleotide - reduced  (cytosol)
   Genes: g.239935.CDS.1063 or g.239935.CDS.603
   MetaNetX MNXR69411

18. L-Serine Ammonia-Lyase Ec:4.3.1.17 (r0060)
   L-serine → Ammonium + Pyruvate  (cytosol)
   Genes: g.239935.CDS.68
   MetaNetX MNXR84190